Organism: Actinacidiphila oryziradicis. Proteins placed by automatic annotation (unreviewed entries).

Sub-pathway: XMP from IMP
Step 1 of 1: IMP dehydrogenase (EC 1.1.1.205). Genes: guaB (FCI23_02560, A0A4U0STS5)
  IMP + NAD(+) + H2O = XMP + NADH + H(+) [RHEA:11708]

Pathway: XMP biosynthesis via de novo pathway (purine metabolism) in Actinacidiphila oryziradicis.
